# Predicted complex ARMH3-C3orf18
Organism: Homo sapiens
Complex Portal accession: CPX-10645

Components:
- ARMH3 (Armadillo-like helical domain-containing protein 3, UniProt Q5T2E6)
- C3orf18 (Uncharacterized protein C3orf18, UniProt Q9UK00)

hu.MAP: huMAP3_13557.1
Evidence: machine learning method evidence used in automatic assertion (ECO:0008004)